EMBL GEMs Shewanella loihica PV 4: Lipids
Organism: Shewanella loihica PV 4
4 reactions and 2 genes.
The model file names no subsystems; reactions are grouped by the subsystem or pathway that their identifiers have in BiGG, VMH, KEGG or MetaCyc, so a group may be only a fragment of its pathway.

1. Acetyl CoA C acyltransferase  decanoyl CoA, EC 2.3.1.16
   Acetyl-CoA + Decanoyl CoA ⇌ 3-Oxododecanoyl-CoA + Coenzyme A  (cytosol)

2. Acetyl CoA C acyltransferase  dodecanoyl CoA
   Acetyl-CoA + Dodecanoyl CoA n C120CoA ⇌ 3-Oxotetradecanoyl-CoA + Coenzyme A  (cytosol)

3. Acyl CoA dehydrogenase  decanoyl CoA, EC 1.1.1, 1.3.99.3
   Nicotinamide adenine dinucleotide + Decanoyl CoA ⇌ Trans-Dec-2-enoyl-CoA + H+ + Nicotinamide adenine dinucleotide - reduced  (cytosol)
   Genes: WP_011865468.1 or WP_011866472.1

4. Acyl CoA dehydrogenase  dodecanoyl CoA
   Nicotinamide adenine dinucleotide + Dodecanoyl CoA n C120CoA ⇌ H+ + Nicotinamide adenine dinucleotide - reduced + Trans Dodec 2 enoyl CoA  (cytosol)
   Genes: WP_011865468.1 or WP_011866472.1

Genes: WP_011865468.1, WP_011866472.1